phaeogem Chrysoparadoxa australica: sucrose degradation IV (sucrose phosphorylase)
Organism: Chrysoparadoxa australica
4 reactions and 33 genes.

1. beta-D-Glucose 6-phosphate ketol-isomerase
   α-D-glucose 6-phosphate <=> β-D-fructofuranose 6-phosphate  (cytosol)
   Genes: (C_australica_Contig_1180_1_2) or (C_australica_Contig_184_12_3) or (C_australica_Contig_15816_1_1 and C_australica_Contig_892_4_2) or (C_australica_Contig_15816_1_1) or (C_australica_Contig_2768_1_1) or (C_australica_Contig_17759_1_1 and C_australica_Contig_11440_1_1 and C_australica_Contig_7931_1_1) or (C_australica_Contig_11440_1_1) or (C_australica_Contig_195_1_6 and C_australica_Contig_458_1_13)

2. disaccharide glucosyltransferase
   sucrose + phosphate => β-D-fructofuranose + α-D-glucopyranose 1-phosphate  (cytosol)
   Genes: (C_australica_Contig_5788_1_1 and C_australica_Contig_10377_1_1 and C_australica_Contig_15149_1_1) or (C_australica_Contig_21903_1_1)

3. ATP:D-fructose 6-phosphotransferase
   β-D-fructofuranose + ATP => H+ + β-D-fructofuranose 6-phosphate + ADP  (cytosol)
   Genes: (C_australica_Contig_5627_1_1) or (C_australica_Contig_561_7_1) or (C_australica_Contig_47_9_2) or (C_australica_Contig_10001_1_1 and C_australica_Contig_3783_1_1 and C_australica_Contig_7863_1_1) or (C_australica_Contig_792_3_1) or (C_australica_Contig_7863_1_1) or (C_australica_Contig_177_17_1)

4. phosphoglucomutase
   α-D-glucopyranose 1-phosphate <=> D-glucopyranose 6-phosphate  (cytosol)
   Genes: (C_australica_Contig_94_14_3) or (C_australica_Contig_99_15_1) or (C_australica_Contig_1388_4_1) or (C_australica_Contig_560_6_1) or (C_australica_Contig_613_4_3) or (C_australica_Contig_13521_1_1) or (C_australica_Contig_6329_1_1) or (C_australica_Contig_94_14_3 and C_australica_Contig_6355_1_1) or (C_australica_Contig_1690_2_1) or (C_australica_Contig_15745_1_1) or (C_australica_Contig_17626_1_1)

Genes: C_australica_Contig_5627_1_1, C_australica_Contig_561_7_1, C_australica_Contig_47_9_2, C_australica_Contig_10001_1_1, C_australica_Contig_3783_1_1, C_australica_Contig_7863_1_1, C_australica_Contig_792_3_1, C_australica_Contig_177_17_1, C_australica_Contig_1180_1_2, C_australica_Contig_184_12_3, C_australica_Contig_15816_1_1, C_australica_Contig_892_4_2, C_australica_Contig_2768_1_1, C_australica_Contig_17759_1_1, C_australica_Contig_11440_1_1, C_australica_Contig_7931_1_1, C_australica_Contig_195_1_6, C_australica_Contig_458_1_13, C_australica_Contig_94_14_3, C_australica_Contig_99_15_1, C_australica_Contig_1388_4_1, C_australica_Contig_560_6_1, C_australica_Contig_613_4_3, C_australica_Contig_13521_1_1, C_australica_Contig_6329_1_1, C_australica_Contig_6355_1_1, C_australica_Contig_1690_2_1, C_australica_Contig_15745_1_1, C_australica_Contig_17626_1_1, C_australica_Contig_5788_1_1, C_australica_Contig_10377_1_1, C_australica_Contig_15149_1_1, C_australica_Contig_21903_1_1